Pathway: Selenocompound metabolism - Pempheris klunzingeri
KEGG pathway pklu00450
Organism: Pempheris klunzingeri (Eukaryotes > Animals > Fishes > other Teleostei)
Projected from a reference pathway through KEGG orthologs, so not all of it need apply to this organism.
Only part of this genome's gene assignments is listed here.
Class: Metabolism > Metabolism of other amino acids

[Reactions]
* L-Selenocysteine => L-Alanine + Hydrogen selenide. L-Selenocysteine + Reduced acceptor <=> Hydrogen selenide + L-Alanine + Acceptor (R03599, EC 4.4.1.16). Catalysed by selenocysteine lyase: scly (139202880).
* Hydrogen selenide => Selenophosphoric acid. ATP + Hydrogen selenide + H2O <=> AMP + Selenophosphoric acid + Orthophosphate (R03595, EC 2.7.9.3). Catalysed by selenide, water dikinase: sephs1 (139201886), sephs3 (139210114).
* O-Phosphoseryl-tRNA(Sec) + Selenophosphoric acid => L-Selenocysteinyl-tRNA(Sec). O-Phosphoseryl-tRNA(Sec) + Selenophosphoric acid + H2O <=> L-Selenocysteinyl-tRNA(Sec) + 2 Orthophosphate (R08224, EC 2.9.1.2). Catalysed by O-phospho-L-seryl-tRNASec:L-selenocysteinyl-tRNA synthase: sepsecs (139223096).
* Se-Methyl-L-selenocysteine => Methaneselenol. Se-Methyl-L-selenocysteine + H2O <=> Pyruvate + Ammonia + Methaneselenol (R09366, EC 4.4.1.13). Catalysed by kynurenine---oxoglutarate transaminase / cysteine-S-conjugate beta-lyase / glutamine---phenylpyruvate transaminase: 139202498, kyat1 (139218911).
* Se-Methyl-L-selenocysteine => Methylselenopyruvate. Se-Methyl-L-selenocysteine + 4-Methylthio-2-oxobutanoic acid <=> Methylselenopyruvate + L-Methionine (R09373, EC 2.6.1.-). Catalysed by kynurenine---oxoglutarate transaminase / cysteine-S-conjugate beta-lyase / glutamine---phenylpyruvate transaminase: 139202498, kyat1.
* L-Selenocystathionine => Selenohomocysteine. L-Selenocystathionine + H2O <=> Selenohomocysteine + Ammonia + Pyruvate (R04941, EC 4.4.1.13). Catalysed by kynurenine---oxoglutarate transaminase / cysteine-S-conjugate beta-lyase / glutamine---phenylpyruvate transaminase: 139202498, kyat1.
* Selenohomocysteine => L-Selenomethionine. Selenohomocysteine + 5-Methyltetrahydropteroyltri-L-glutamate <=> L-Selenomethionine + Tetrahydropteroyltri-L-glutamate (R09365, EC 2.1.1.13). Catalysed by 5-methyltetrahydrofolate--homocysteine methyltransferase: mtr (139219690).
* Selenite => Hydrogen selenide. Hydrogen selenide + 3 NADP+ + 3 H2O <=> Selenite + 3 NADPH + 5 H+ (R03596, EC 1.8.1.9). Catalysed by thioredoxin reductase (NADPH): txnrd2.2 (139204268), txnrd3 (139208454), 139221646.
* L-Seryl-tRNA(Sec) => O-Phosphoseryl-tRNA(Sec). L-Seryl-tRNA(Sec) + ATP <=> O-Phosphoseryl-tRNA(Sec) + ADP (R08223, EC 2.7.1.164). Catalysed by O-phosphoseryl-tRNA(Sec) kinase: pstk (139220251).
* Methylselenic acid => Methaneselenol. 2 NADPH + 2 H+ + Methylselenic acid <=> 2 NADP+ + 2 H2O + Methaneselenol (R09372, EC 1.8.1.9). Catalysed by thioredoxin reductase (NADPH): txnrd2.2, txnrd3, 139221646.
